FAD biosynthesis in Spiroplasma sabaudiense Ar-1343

Class: Cofactor biosynthesis. Proteins placed by automatic annotation (unreviewed entries).

Sub-pathway: FAD from FMN
Step 1 of 1: FAD synthase (EC 2.7.7.2). Genes: ribC (SSABA_v1c05640, W6A9W2)
  FMN + ATP + H(+) = FAD + diphosphate [RHEA:17237]
